Pyridoxine 5'-phosphate biosynthesis in Acetobacteroides hydrogenigenes

Class: Cofactor biosynthesis. Proteins placed by automatic annotation (unreviewed entries).

Sub-pathway: pyridoxine 5'-phosphate from D-erythrose 4-phosphate
Step 2 of 5: 4-phosphoerythronate dehydrogenase (EC 1.1.1.290). Genes: pdxB (CLV25_106102, A0A4V2RPQ9)
  4-phospho-D-erythronate + NAD(+) = (R)-3-hydroxy-2-oxo-4-phosphooxybutanoate + NADH + H(+) [RHEA:18829]
Step 3 of 5: phosphoserine transaminase (EC 2.6.1.52). Genes: serC (CLV25_103153, A0A4R2EP53)
  O-phospho-L-serine + 2-oxoglutarate = 3-phosphooxypyruvate + L-glutamate [RHEA:14329]
  4-(phosphooxy)-L-threonine + 2-oxoglutarate = (R)-3-hydroxy-2-oxo-4-phosphooxybutanoate + L-glutamate [RHEA:16573]
Step 5 of 5: pyridoxine 5'-phosphate synthase (EC 2.6.99.2). Genes: pdxJ (CLV25_101165, A0A4R2EYE6)
  3-amino-2-oxopropyl phosphate + 1-deoxy-D-xylulose 5-phosphate = pyridoxine 5'-phosphate + phosphate + 2 H2O + H(+) [RHEA:15265]
